Pathway: Arginine and proline metabolism - Candidatus Mycobacterium methanotrophicum
KEGG pathway mmeh00330
Organism: Candidatus Mycobacterium methanotrophicum (Prokaryotes > Bacteria > Actinomycetota > Mycobacterium)
Projected from a reference pathway through KEGG orthologs, so not all of it need apply to this organism.
Only part of this genome's gene assignments is listed here.
Class: Metabolism > Amino acid metabolism

[Proline biosynthesis, glutamate => proline (module M00015, complete in this genome)]
1. L-Glutamate => L-Glutamyl 5-phosphate. ATP + L-Glutamate <=> ADP + L-Glutamyl 5-phosphate (R00239, EC 2.7.2.11). Catalysed by glutamate 5-kinase: proB (M5I08_11200).
2. L-Glutamyl 5-phosphate => L-Glutamate 5-semialdehyde. Reaction R03313.
3. L-Glutamate 5-semialdehyde <=> (S)-1-Pyrroline-5-carboxylate. L-Glutamate 5-semialdehyde <=> (S)-1-Pyrroline-5-carboxylate + H2O (R03314). Non-enzymatic.
4. (S)-1-Pyrroline-5-carboxylate <=> L-Proline. L-Proline + NADP+ <=> (S)-1-Pyrroline-5-carboxylate + NADPH + H+ (R01251, EC 1.5.1.2). Catalysed by pyrroline-5-carboxylate reductase: proC (M5I08_06520).

[Proline metabolism (module M00972, partly present)]
1. L-Ornithine <=> L-Glutamate 5-semialdehyde. L-Ornithine + 2-Oxoglutarate <=> L-Glutamate 5-semialdehyde + L-Glutamate (R00667, EC 2.6.1.13). Catalysed by ornithine--oxo-acid transaminase: rocD (M5I08_03635).
2. L-Glutamate 5-semialdehyde <=> (S)-1-Pyrroline-5-carboxylate. L-Glutamate 5-semialdehyde <=> (S)-1-Pyrroline-5-carboxylate + H2O (R03314). Non-enzymatic.
3. (S)-1-Pyrroline-5-carboxylate <=> L-Proline. L-Proline + NAD+ <=> (S)-1-Pyrroline-5-carboxylate + NADH + H+ (R01248, EC 1.5.1.2). Catalysed by pyrroline-5-carboxylate reductase: proC. Alternatively: Reaction R01251 (proC), as in step 4 of module M00015.
4. L-Proline => (S)-1-Pyrroline-5-carboxylate. Reaction R01253.

[Further reactions]
L-Glutamate 5-semialdehyde => L-Glutamate. L-Glutamate 5-semialdehyde + NADP+ + H2O <=> L-Glutamate + NADPH + H+ (R13148, EC 1.2.1.88). Catalysed by 1-pyrroline-5-carboxylate dehydrogenase: pruA (M5I08_19885).
L-Arginine => L-Ornithine. L-Arginine + 2 H2O <=> L-Ornithine + CO2 + 2 Ammonia (R13308, EC 3.5.3.27). Catalysed by arginine dihydrolase: M5I08_03640.
4-Guanidinobutanamide => 4-Guanidinobutanoate. 4-Guanidinobutanamide + H2O <=> 4-Guanidinobutanoate + Ammonia (R03180, EC 3.5.1.4). Catalysed by amidase: M5I08_15615, M5I08_18805.
L-Glutamate 5-semialdehyde => L-Glutamate. L-Glutamate 5-semialdehyde + NAD+ + H2O <=> L-Glutamate + NADH + H+ (R00245, EC 1.2.1.88). Catalysed by 1-pyrroline-5-carboxylate dehydrogenase: pruA.
(S)-1-Pyrroline-5-carboxylate => L-Glutamate. (S)-1-Pyrroline-5-carboxylate + NAD+ + 2 H2O <=> L-Glutamate + NADH + H+ (R00707, EC 1.2.1.88). Catalysed by 1-pyrroline-5-carboxylate dehydrogenase: pruA.
L-1-Pyrroline-3-hydroxy-5-carboxylate => Hydroxyproline. Hydroxyproline + NAD+ <=> L-1-Pyrroline-3-hydroxy-5-carboxylate + NADH + H+ (R03291, EC 1.5.1.2). Catalysed by pyrroline-5-carboxylate reductase: proC.
L-1-Pyrroline-3-hydroxy-5-carboxylate => Hydroxyproline. Hydroxyproline + NADP+ <=> L-1-Pyrroline-3-hydroxy-5-carboxylate + NADPH + H+ (R03293, EC 1.5.1.2). Catalysed by pyrroline-5-carboxylate reductase: proC.
L-4-Hydroxyglutamate semialdehyde => L-erythro-4-Hydroxyglutamate. L-erythro-4-Hydroxyglutamate + NADH + H+ <=> L-4-Hydroxyglutamate semialdehyde + NAD+ + H2O (R05051, EC 1.2.1.88). Catalysed by 1-pyrroline-5-carboxylate dehydrogenase: pruA.
L-1-Pyrroline-3-hydroxy-5-carboxylate => L-erythro-4-Hydroxyglutamate. L-1-Pyrroline-3-hydroxy-5-carboxylate + NAD+ + 2 H2O <=> L-erythro-4-Hydroxyglutamate + NADH + H+ (R04444, EC 1.2.1.88). Catalysed by 1-pyrroline-5-carboxylate dehydrogenase: pruA.
L-1-Pyrroline-3-hydroxy-5-carboxylate => L-erythro-4-Hydroxyglutamate. L-1-Pyrroline-3-hydroxy-5-carboxylate + NADP+ + 2 H2O <=> L-erythro-4-Hydroxyglutamate + NADPH + H+ (R04445, EC 1.2.1.88). Catalysed by 1-pyrroline-5-carboxylate dehydrogenase: pruA.

[Modules complete in this genome]
Proline biosynthesis, glutamate => proline (M00015)
